Gut microbiome atlas model msp_0851: Tryptophan metabolism
Organism: unclassified Clostridiales Family XIII. Incertae Sedis (metagenomic species pangenome msp_0851)
9 reactions.
The model file names no subsystems; reactions are grouped by the subsystem or pathway that their identifiers have in BiGG, VMH, KEGG or MetaCyc, so a group may be only a fragment of its pathway.

reaction | equation | compartment | EC | gene rule | PMID
rxn00479: L-Tryptophan:oxygen 2-oxidoreductase(decarboxylating) | O2 + L-Tryptophan => H2O + CO2 + Indole-3-acetamide | cytosol | 1.13.12.3 | - | -
rxn02222: Indole-3-acetamide amidohydrolase | H2O + Indole-3-acetamide => NH3 + Indoleacetate | cytosol | 3.5.1.4 | - | -
rxn02219: 3-Indoleacetonitrile aminohydrolase | 2 H2O + 3-Indoleacetonitrile <=> NH3 + Indoleacetate | cytosol | 3.5.5.1 | - | -
rxn00729: N-Formylanthranilate amidohydrolase | H2O + Formylanthranilate <=> Formate + H+ + Anthranilate | cytosol | 3.5.1.9 | - | -
rxn01437: N-Formyl-L-kynurenine amidohydrolase | H2O + N-Formylkynurenine <=> Formate + H+ + L-Kynurenine | cytosol | 3.5.1.9 | - | -
rxn03362: Aryl-formylamine amidohydrolase | H2O + 5-Hydroxy-N-formylkynurenine <=> Formate + H+ + 5-Hydroxykynurenine | cytosol | 3.5.1.9 | - | -
rxn01937: Indole-3-acetaldehyde:NAD+ oxidoreductase | H2O + NAD + Indoleacetaldehyde => NADH + 2 H+ + Indoleacetate | cytosol | 1.2.1.3 | - | -
rxn03354: 5-Hydroxyindoleacetaldehyde:NAD+ oxidoreductase | H2O + NAD + 5-Hydroxyindoleacetaldehyde => NADH + 2 H+ + 5-Hydroxyindoleacetate | cytosol | 1.2.1.3 | - | -
rxn11962: Hydorogen-peroxide:hydrogen-peroxide oxidoreductase | 4 O2 + 2 3-Hydroxyanthranilate => 2 H2O2 + 2 O2- + Cinnavalininate | cytosol | 1.11.1.6 | - | -